A KEGG organism pathway
Organism: Streptomyces lividans (Prokaryotes > Bacteria > Actinomycetota > Streptomyces)
Projected from a reference pathway through KEGG orthologs, so not all of it need apply to this organism.

Genes:
  mfd (SLIV_22140): Transcription-repair-coupling factor [K03723; EC 5.6.2.4]
  uvrA (SLIV_27925): UvrABC system protein A [K03701]
  SLIV_33340: excinuclease ABC subunit A [K03701]
  uvrB (SLIV_27885): UvrABC system protein B [K03702]
  uvrC (SLIV_27955): UvrABC system protein C [K03703]
  SLIV_12440: ATP-dependent DNA helicase [K03657; EC 5.6.2.4]
  SLIV_12460: ATP-dependent DNA helicase [K03657; EC 5.6.2.4]
  uvrD1 (SLIV_14375): ATP-dependent DNA helicase UvrD1 [K03657; EC 5.6.2.4]
  polA (SLIV_27700): DNA polymerase I [K02335; EC 2.7.7.7]
  ligA2 (SLIV_01700): DNA ligase 2 [K01972; EC 6.5.1.2]
  ligA1 (SLIV_11035): DNA ligase 1 [K01972; EC 6.5.1.2]
  SLIV_16805: ATP-dependent DNA helicase [K10843; EC 5.6.2.4]

Name of this pathway: Nucleotide excision repair - Streptomyces lividans
KEGG pathway slv03420
Class: Genetic Information Processing > Replication and repair

Nucleotide excision repair (NER) is a mechanism to recognize and repair bulky DNA damage caused by compounds, environmental carcinogens, and exposure to UV-light. In humans hereditary defects in the NER pathway are linked to at least three diseases: xeroderma pigmentosum (XP), Cockayne syndrome (CS), and trichothiodystrophy (TTD). The repair of damaged DNA involves at least 30 polypeptides within two different sub-pathways of NER known as transcription-coupled repair (TCR-NER) and global genome repair (GGR-NER). TCR refers to the expedited repair of lesions located in the actively transcribed strand of genes by RNA polymerase II (RNAP II). In GGR-NER the first step of damage recognition involves XPC-hHR23B complex together with XPE complex (in prokaryotes, uvrAB complex). The following steps of GGR-NER and TCR-NER are similar.
